Organism: Nocardioides mangrovicus. Proteins placed by automatic annotation (unreviewed entries).

Sub-pathway: L-histidine from 5-phospho-alpha-D-ribose 1-diphosphate
Step 1 of 9: ATP phosphoribosyltransferase (EC 2.4.2.17). Genes: hisG (D9V37_05865, A0A3L8P5C1)
  1-(5-phospho-beta-D-ribosyl)-ATP + diphosphate = 5-phospho-alpha-D-ribose 1-diphosphate + ATP [RHEA:18473]
Step 2 of 9: phosphoribosyl-ATP diphosphatase (EC 3.6.1.31). Genes: hisE (D9V37_05860, A0A3L8P4Z5)
  1-(5-phospho-beta-D-ribosyl)-ATP + H2O = 1-(5-phospho-beta-D-ribosyl)-5'-AMP + diphosphate + H(+) [RHEA:22828]
Step 3 of 9: phosphoribosyl-AMP cyclohydrolase (EC 3.5.4.19); phosphoribosyl-ATP diphosphatase (EC 3.6.1.31). Genes: hisI (D9V37_06395, A0A3L8P3B0)
  1-(5-phospho-beta-D-ribosyl)-5'-AMP + H2O = 1-(5-phospho-beta-D-ribosyl)-5-[(5-phospho-beta-D-ribosylamino)methylideneamino]imidazole-4-carboxamide [RHEA:20049]
  1-(5-phospho-beta-D-ribosyl)-ATP + H2O = 1-(5-phospho-beta-D-ribosyl)-5'-AMP + diphosphate + H(+) [RHEA:22828]
Step 4 of 9: 1-(5-phosphoribosyl)-5-[(5-phosphoribosylamino)methylideneamino]imidazole-4-carboxamide isomerase (EC 5.3.1.16). Genes: priA (D9V37_10375, A0A3L8P0K8)
  1-(5-phospho-beta-D-ribosyl)-5-[(5-phospho-beta-D-ribosylamino)methylideneamino]imidazole-4-carboxamide = 5-[(5-phospho-1-deoxy-D-ribulos-1-ylimino)methylamino]-1-(5-phospho-beta-D-ribosyl)imidazole-4-carboxamide [RHEA:15469]
Step 5 of 9: imidazole glycerol-phosphate synthase (EC 4.3.2.10). Genes: hisF (D9V37_10380, A0A3L8P0L8)
  5-[(5-phospho-1-deoxy-D-ribulos-1-ylimino)methylamino]-1-(5-phospho-beta-D-ribosyl)imidazole-4-carboxamide + L-glutamine = D-erythro-1-(imidazol-4-yl)glycerol 3-phosphate + 5-amino-1-(5-phospho-beta-D-ribosyl)imidazole-4-carboxamide + L-glutamate + H(+) [RHEA:24793]
Step 5 of 9: imidazole glycerol-phosphate synthase (EC 4.3.2.10); glutaminase (EC 3.5.1.2). Genes: hisH (D9V37_10370, A0A3L8P356)
  5-[(5-phospho-1-deoxy-D-ribulos-1-ylimino)methylamino]-1-(5-phospho-beta-D-ribosyl)imidazole-4-carboxamide + L-glutamine = D-erythro-1-(imidazol-4-yl)glycerol 3-phosphate + 5-amino-1-(5-phospho-beta-D-ribosyl)imidazole-4-carboxamide + L-glutamate + H(+) [RHEA:24793]
  L-glutamine + H2O = L-glutamate + NH4(+) [RHEA:15889]
Step 6 of 9: imidazoleglycerol-phosphate dehydratase (EC 4.2.1.19). Genes: hisB (D9V37_10365, A0A3L8P1F4)
  D-erythro-1-(imidazol-4-yl)glycerol 3-phosphate = 3-(imidazol-4-yl)-2-oxopropyl phosphate + H2O [RHEA:11040]
Step 7 of 9: histidinol-phosphate transaminase (EC 2.6.1.9). Genes: hisC (D9V37_10360, A0A3L8P2B8)
  L-histidinol phosphate + 2-oxoglutarate = 3-(imidazol-4-yl)-2-oxopropyl phosphate + L-glutamate [RHEA:23744]
Step 8 of 9: histidinol-phosphatase (EC 3.1.3.15). Genes: hisN (D9V37_03420, A0A3L8P6V5)
  L-histidinol phosphate + H2O = L-histidinol + phosphate [RHEA:14465]
Step 9 of 9: histidinol dehydrogenase (EC 1.1.1.23). Genes: hisD (D9V37_10355, A0A3L8P215)
  L-histidinol + 2 NAD(+) + H2O = L-histidine + 2 NADH + 3 H(+) [RHEA:20641]

Pathway: L-histidine biosynthesis (amino-acid biosynthesis) in Nocardioides mangrovicus.
